A KEGG organism pathway
Organism: Treponema parvum (Prokaryotes > Bacteria > Spirochaetota > Treponema)
Projected from a reference pathway through KEGG orthologs, so not all of it need apply to this organism.

Genes
* recJ (HRQ91_06625): single-stranded-DNA-specific exonuclease RecJ [K07462; EC 3.1.-.-]
* HRQ91_03055: single-stranded DNA-binding protein [K03111]
* ssb (HRQ91_06065): single-stranded DNA-binding protein [K03111]
* HRQ91_00015: DNA replication/repair protein RecF [K03629]
* recO (HRQ91_06615): DNA repair protein RecO [K03584]
* recR (HRQ91_10750): recombination protein RecR [K06187]
* recA (HRQ91_08540): recombinase RecA [K03553]
* polA (HRQ91_03400): DNA polymerase I [K02335; EC 2.7.7.7]
* ruvA (HRQ91_04760): Holliday junction branch migration protein RuvA [K03550]
* ruvB (HRQ91_04765): Holliday junction branch migration DNA helicase RuvB [K03551; EC 5.6.2.4]
* ruvC (HRQ91_05485): crossover junction endodeoxyribonuclease RuvC [K01159; EC 3.1.21.10]
* recG (HRQ91_09860): ATP-dependent DNA helicase RecG [K03655; EC 5.6.2.4]
* dnaE (HRQ91_09850): DNA polymerase III subunit alpha [K02337; EC 2.7.7.7]
* dnaN (HRQ91_00010): DNA polymerase III subunit beta [K02338; EC 2.7.7.7]
* dnaX (HRQ91_10760): DNA polymerase III subunit gamma/tau [K02343; EC 2.7.7.7]
* HRQ91_05155: DNA polymerase III [K02343; EC 2.7.7.7]
* holA (HRQ91_02105): DNA polymerase III subunit delta [K02340; EC 2.7.7.7]
* HRQ91_04170: 3'-5' exonuclease [K02342; EC 2.7.7.7]
* priA (HRQ91_06560): primosomal protein N' [K04066; EC 5.6.2.4]

This pathway is Homologous recombination - Treponema parvum.
KEGG pathway tpav03440
Class: Genetic Information Processing > Replication and repair

Homologous recombination (HR) is essential for the accurate repair of DNA double-strand breaks (DSBs), potentially lethal lesions. HR takes place in the late S-G2 phase of the cell cycle and involves the generation of a single-stranded region of DNA, followed by strand invasion, formation of a Holliday junction, DNA synthesis using the intact strand as a template, branch migration and resolution. It is investigated that RecA/Rad51 family proteins play a central role. The breast cancer susceptibility protein Brca2 and the RecQ helicase BLM (Bloom syndrome mutated) are tumor suppressors that maintain genome integrity, at least in part, through HR.
